Glycine, serine and threonine metabolism - Exiguobacterium aurantiacum
KEGG pathway eaur00260
Organism: Exiguobacterium aurantiacum (Prokaryotes > Bacteria > Bacilli > Exiguobacterium)
Derived from the reference map by orthology, which does not show that the pathway is active here.
Class: Metabolism > Amino acid metabolism

[Glycine cleavage system (module M00621, complete in this genome)]
1. Glycine + Lipoylprotein <=> [Protein]-S8-aminomethyldihydrolipoyllysine + CO2 (R03425, EC 1.4.4.2). Catalysed by glycine cleavage system P protein (glycine dehydrogenase) subunit 1: gcvPA (NMQ00_06495); glycine cleavage system P protein (glycine dehydrogenase) subunit 2: gcvPB (NMQ00_06500).
2. [Protein]-S8-aminomethyldihydrolipoyllysine + Tetrahydrofolate <=> Dihydrolipoylprotein + 5,10-Methylenetetrahydrofolate + Ammonia (R04125, EC 2.1.2.10). Catalysed by glycine cleavage system T protein (aminomethyltransferase): gcvT (NMQ00_06490).
3. Dihydrolipoylprotein => Lipoylprotein. Dihydrolipoylprotein + NAD+ <=> Lipoylprotein + NADH + H+ (R03815, EC 1.8.1.4). Catalysed by dihydrolipoyl dehydrogenase: lpdA (NMQ00_06635), lpdA (NMQ00_10130).
4. From the substrate of step 2: Glycine + Tetrahydrofolate => Ammonia + 5,10-Methylenetetrahydrofolate. Glycine + Tetrahydrofolate + NAD+ <=> 5,10-Methylenetetrahydrofolate + Ammonia + CO2 + NADH + H+ (R01221, EC 1.4.1.27). Catalysed by glycine cleavage system P protein (glycine dehydrogenase) subunit 1: gcvPA; glycine cleavage system P protein (glycine dehydrogenase) subunit 2: gcvPB; dihydrolipoyl dehydrogenase: lpdA; glycine cleavage system T protein (aminomethyltransferase): gcvT; glycine cleavage system H protein: gcvH (NMQ00_05100).

[Betaine degradation, bacteria, betaine => pyruvate (module M00975, partly present)]
1. Betaine => N,N-Dimethylglycine. Reaction R13016. No gene is listed for this step.
2. N,N-Dimethylglycine => Sarcosine. Reaction R01564 or R01565 or R13028. No gene is listed for this step.
3. Sarcosine => Glycine. Sarcosine + H2O + Oxygen <=> Glycine + Formaldehyde + Hydrogen peroxide (R00610, EC 1.5.3.1). Catalysed by sarcosine oxidase: solA (NMQ00_15590).
4. Glycine <=> L-Serine. 5,10-Methylenetetrahydrofolate + Glycine + H2O <=> Tetrahydrofolate + L-Serine (R00945, EC 2.1.2.1). Catalysed by glycine hydroxymethyltransferase: NMQ00_02315.
5. L-Serine => Pyruvate. L-Serine <=> Pyruvate + Ammonia (R00220, EC 4.3.1.17). Catalysed by L-serine dehydratase: sdaAA (NMQ00_09670), sdaAB (NMQ00_09675).

[Serine biosynthesis, glycerate-3P => serine (module M00020, partly present)]
1. 3-Phospho-D-glycerate <=> 3-Phosphonooxypyruvate. 3-Phospho-D-glycerate + NAD+ <=> 3-Phosphonooxypyruvate + NADH + H+ (R01513, EC 1.1.1.95). Catalysed by D-3-phosphoglycerate dehydrogenase / 2-oxoglutarate reductase: NMQ00_06045.
2. 3-Phosphonooxypyruvate <=> O-Phospho-L-serine. O-Phospho-L-serine + 2-Oxoglutarate <=> 3-Phosphonooxypyruvate + L-Glutamate (R04173, EC 2.6.1.52). Catalysed by phosphoserine aminotransferase: serC (NMQ00_06040).
3. O-Phospho-L-serine => L-Serine. Reaction R00582. No gene is listed for this step.

[Further reactions]
* L-Aspartate => 4-Phospho-L-aspartate. ATP + L-Aspartate <=> ADP + 4-Phospho-L-aspartate (R00480, EC 2.7.2.4). Catalysed by aspartate kinase: NMQ00_12995.
* 4-Phospho-L-aspartate => L-Aspartate 4-semialdehyde. L-Aspartate 4-semialdehyde + Orthophosphate + NADP+ <=> 4-Phospho-L-aspartate + NADPH + H+ (R02291, EC 1.2.1.11). Catalysed by aspartate-semialdehyde dehydrogenase: NMQ00_12990.
* L-Cystathionine <=> L-Cysteine. L-Cystathionine + H2O <=> L-Cysteine + Ammonia + 2-Oxobutanoate (R01001, EC 4.4.1.1). Catalysed by cystathionine gamma-lyase / homocysteine desulfhydrase: NMQ00_06115.
* Glycine <=> L-2-Amino-3-oxobutanoic acid. Acetyl-CoA + Glycine <=> CoA + L-2-Amino-3-oxobutanoic acid (R00371, EC 2.3.1.29). Catalysed by glycine C-acetyltransferase: NMQ00_07045.
* L-Threonine => L-2-Amino-3-oxobutanoic acid. L-Threonine + NAD+ <=> L-2-Amino-3-oxobutanoic acid + NADH + H+ (R01465, EC 1.1.1.103). Catalysed by threonine 3-dehydrogenase: tdh (NMQ00_07040).
* L-Serine => Phosphatidylserine. CDP-diacylglycerol + L-Serine <=> CMP + Phosphatidylserine (R01800, EC 2.7.8.8). Catalysed by CDP-diacylglycerol---serine O-phosphatidyltransferase: pssA (NMQ00_11620).
* L-Serine => L-Tryptophan. L-Serine + Indoleglycerol phosphate <=> L-Tryptophan + D-Glyceraldehyde 3-phosphate + H2O (R02722, EC 4.2.1.20). Catalysed by tryptophan synthase alpha chain: trpA (NMQ00_01720); tryptophan synthase beta chain: trpB (NMQ00_01715).
* D-Glycerate => 2-Phospho-D-glycerate. D-Glycerate + ATP <=> 2-Phospho-D-glycerate + ADP (R08572, EC 2.7.1.165). Catalysed by glycerate 2-kinase: NMQ00_02495.
* 2-Phospho-D-glycerate <=> 3-Phospho-D-glycerate (R01518, EC 5.4.2.11, 5.4.2.12). Catalysed by 2,3-bisphosphoglycerate-dependent phosphoglycerate mutase: NMQ00_08035, NMQ00_15510; 2,3-bisphosphoglycerate-independent phosphoglycerate mutase: gpmI (NMQ00_04890).

[Modules complete in this genome]
* Glycine cleavage system (M00621)
